Organism: Glycomyces sambucus. Proteins placed by automatic annotation (unreviewed entries).

Member: D-alanine--D-alanine ligase (EC 6.3.2.4). Genes: ddl (SAMN05216298_4172, A0A1G9KPY1), ddl (SAMN05216298_4698, A0A1G9LX02), ddl (SAMN05216298_4778, A0A1G9M1E0)
  2 D-alanine + ATP = D-alanyl-D-alanine + ADP + phosphate + H(+) [RHEA:11224]
Member: UDP-N-acetylmuramate dehydrogenase (EC 1.3.1.98). Genes: murB (SAMN05216298_3522, A0A1G9JAM6)
  UDP-N-acetyl-alpha-D-muramate + NADP(+) = UDP-N-acetyl-3-O-(1-carboxyvinyl)-alpha-D-glucosamine + NADPH + H(+) [RHEA:12248]
Member: glutamate racemase (EC 5.1.1.3). Genes: murI (SAMN05216298_4626, A0A1G9LNJ8)
  L-glutamate = D-glutamate [RHEA:12813]
Member: UDP-N-acetylmuramoyl-L-alanine--D-glutamate ligase (EC 6.3.2.9). Genes: murD (SAMN05216298_1003, A0A1G9DNB5)
  UDP-N-acetyl-alpha-D-muramoyl-L-alanine + D-glutamate + ATP = UDP-N-acetyl-alpha-D-muramoyl-L-alanyl-D-glutamate + ADP + phosphate + H(+) [RHEA:16429]
Member: UDP-N-acetylglucosamine 1-carboxyvinyltransferase (EC 2.5.1.7). Genes: murA (SAMN05216298_3975, A0A1G9KCE9)
  phosphoenolpyruvate + UDP-N-acetyl-alpha-D-glucosamine = UDP-N-acetyl-3-O-(1-carboxyvinyl)-alpha-D-glucosamine + phosphate [RHEA:18681]
Member: UDP-N-acetylmuramate--L-alanine ligase (EC 6.3.2.8). Genes: murC (SAMN05216298_1000, A0A1G9DN72)
  UDP-N-acetyl-alpha-D-muramate + L-alanine + ATP = UDP-N-acetyl-alpha-D-muramoyl-L-alanine + ADP + phosphate + H(+) [RHEA:23372]
Member: UDP-N-acetylmuramoyl-L-alanyl-D-glutamate--2,6-diaminopimelate ligase (EC 6.3.2.13). Genes: murE (SAMN05216298_1006, A0A1G9DNJ9)
  UDP-N-acetyl-alpha-D-muramoyl-L-alanyl-D-glutamate + meso-2,6-diaminopimelate + ATP = UDP-N-acetyl-alpha-D-muramoyl-L-alanyl-gamma-D-glutamyl-meso-2,6-diaminopimelate + ADP + phosphate + H(+) [RHEA:23676]
Member: UDP-N-acetylmuramoyl-tripeptide--D-alanyl-D-alanine ligase (EC 6.3.2.10). Genes: murF (SAMN05216298_1005, A0A1G9DNH8), murF (SAMN05216298_4700, A0A1G9LXL8)
  D-alanyl-D-alanine + UDP-N-acetyl-alpha-D-muramoyl-L-alanyl-gamma-D-glutamyl-meso-2,6-diaminopimelate + ATP = UDP-N-acetyl-alpha-D-muramoyl-L-alanyl-gamma-D-glutamyl-meso-2,6-diaminopimeloyl-D-alanyl-D-alanine + ADP + phosphate + H(+) [RHEA:28374]
Member: phospho-N-acetylmuramoyl-pentapeptide-transferase (EC 2.7.8.13). Genes: mraY (SAMN05216298_1004, A0A1G9DND7)
  UDP-N-acetyl-alpha-D-muramoyl-L-alanyl-gamma-D-glutamyl-meso-2,6-diaminopimeloyl-D-alanyl-D-alanine + di-trans,octa-cis-undecaprenyl phosphate = di-trans,octa-cis-undecaprenyl diphospho-N-acetyl-alpha-D-muramoyl-L-alanyl-D-glutamyl-meso-2,6-diaminopimeloyl-D-alanyl-D-alanine + UMP [RHEA:28386]
Member: undecaprenyldiphospho-muramoylpentapeptide beta-N-acetylglucosaminyltransferase (EC 2.4.1.227). Genes: murG (SAMN05216298_1001, A0A1G9DN82)
  di-trans,octa-cis-undecaprenyl diphospho-N-acetyl-alpha-D-muramoyl-L-alanyl-D-glutamyl-meso-2,6-diaminopimeloyl-D-alanyl-D-alanine + UDP-N-acetyl-alpha-D-glucosamine = di-trans,octa-cis-undecaprenyl diphospho-[N-acetyl-alpha-D-glucosaminyl-(1->4)]-N-acetyl-alpha-D-muramoyl-L-alanyl-D-glutamyl-meso-2,6-diaminopimeloyl-D-alanyl-D-alanine + UDP + H(+) [RHEA:31227]
Member: lipid II isoglutaminyl synthase (glutamine-hydrolyzing) (EC 6.3.5.13); glutaminase (EC 3.5.1.2). Genes: gatD (SAMN05216298_3265, A0A1G9IIP5)
  beta-D-GlcNAc-(1->4)-Mur2Ac(oyl-L-Ala-gamma-D-Glu-L-Lys-D-Ala-D-Ala)-di-trans,octa-cis-undecaprenyl diphosphate + L-glutamine + ATP + H2O = beta-D-GlcNAc-(1->4)-Mur2Ac(oyl-L-Ala-D-isoglutaminyl-L-Lys-D-Ala-D-Ala)-di-trans,octa-cis-undecaprenyl diphosphate + L-glutamate + ADP + phosphate + H(+) [RHEA:57928]
  L-glutamine + H2O = L-glutamate + NH4(+) [RHEA:15889]
Member: lipid II isoglutaminyl synthase (glutamine-hydrolyzing) (EC 6.3.5.13). Genes: murT (SAMN05216298_3264, A0A1G9IJ04)
  beta-D-GlcNAc-(1->4)-Mur2Ac(oyl-L-Ala-gamma-D-Glu-L-Lys-D-Ala-D-Ala)-di-trans,octa-cis-undecaprenyl diphosphate + L-glutamine + ATP + H2O = beta-D-GlcNAc-(1->4)-Mur2Ac(oyl-L-Ala-D-isoglutaminyl-L-Lys-D-Ala-D-Ala)-di-trans,octa-cis-undecaprenyl diphosphate + L-glutamate + ADP + phosphate + H(+) [RHEA:57928]
  beta-D-GlcNAc-(1->4)-Mur2Ac(oyl-L-Ala-gamma-D-O-P-Glu-L-Lys-D-Ala-D-Ala)-di-trans,octa-cis-undecaprenyl diphosphate + NH4(+) = beta-D-GlcNAc-(1->4)-Mur2Ac(oyl-L-Ala-D-isoglutaminyl-L-Lys-D-Ala-D-Ala)-di-trans,octa-cis-undecaprenyl diphosphate + phosphate + H(+) [RHEA:57932]
  beta-D-GlcNAc-(1->4)-Mur2Ac(oyl-L-Ala-gamma-D-Glu-L-Lys-D-Ala-D-Ala)-di-trans,octa-cis-undecaprenyl diphosphate + ATP = beta-D-GlcNAc-(1->4)-Mur2Ac(oyl-L-Ala-gamma-D-O-P-Glu-L-Lys-D-Ala-D-Ala)-di-trans,octa-cis-undecaprenyl diphosphate + ADP [RHEA:59488]
Other members. Genes: SAMN05216298_1009 (A0A1G9DNW7), SAMN05216298_2288 (A0A1G9GM12)

Pathway: peptidoglycan biosynthesis (cell wall biogenesis) in Glycomyces sambucus.
